Organism: Bos indicus. Proteins placed by automatic annotation (unreviewed entries).

Sub-pathway: AMP from IMP
Step 1 of 2: adenylosuccinate synthase (EC 6.3.4.4). Genes: ADSS (A0A6P5D348)
  IMP + L-aspartate + GTP = N(6)-(1,2-dicarboxyethyl)-AMP + GDP + phosphate + 2 H(+) [RHEA:15753]
Step 2 of 2: adenylosuccinate lyase (EC 4.3.2.2). Genes: ADSL (A0A6P5BWA1)
  N(6)-(1,2-dicarboxyethyl)-AMP = fumarate + AMP [RHEA:16853]
  (2S)-2-[5-amino-1-(5-phospho-beta-D-ribosyl)imidazole-4-carboxamido]succinate = 5-amino-1-(5-phospho-beta-D-ribosyl)imidazole-4-carboxamide + fumarate [RHEA:23920]

Pathway: AMP biosynthesis via de novo pathway (purine metabolism) in Bos indicus.
